MapMan bin: Polyamine metabolism > spermidine biosynthesis > spermidine synthase
Species: Zostera marina
Database: MapMan bin assignment (PLAZA 5.0)
Identifier: 8.2.2
Parent bin: Polyamine metabolism > spermidine biosynthesis

Genes assigned to this bin (1):
- Zosma03g04320
